Pathway: Phenylalanine metabolism - Pectobacterium peruviense
KEGG pathway ppeu00360
Organism: Pectobacterium peruviense (Prokaryotes > Bacteria > Enterobacteria > Pectobacterium)
Projected from a reference pathway through KEGG orthologs, so not all of it need apply to this organism.
Class: Metabolism > Amino acid metabolism

Reactions
  Phenyllactate <=> Phenylpyruvate. Phenyllactate + NAD+ <=> Phenylpyruvate + NADH + H+ (R01370, EC 1.1.1.237). Catalysed by hydroxycarboxylate dehydrogenase B: DUT67_14345.
  Phenylpyruvate <=> L-Phenylalanine. L-Phenylalanine + 2-Oxoglutarate <=> Phenylpyruvate + L-Glutamate (R00694, EC 2.6.1.1, 2.6.1.57, 2.6.1.9). Catalysed by aspartate aminotransferase: DUT67_12190; histidinol-phosphate aminotransferase: DUT67_10805, hisC (DUT67_12395); aromatic-amino-acid transaminase: DUT67_03895.
  D-Phenylalanine => Phenylpyruvate. D-Phenylalanine + H2O + Quinone <=> Phenylpyruvate + Ammonia + Hydroquinone (R01374, EC 1.4.5.1). Catalysed by D-amino-acid dehydrogenase: DUT67_11300.
  D-Phenylalanine <=> Phenylpyruvate. D-Phenylalanine + 2-Oxoglutarate <=> Phenylpyruvate + D-Glutamate (R01582, EC 2.6.1.21). Catalysed by D-alanine transaminase: DUT67_06935.
  L-Phenylalanine => 2-Phenylacetamide. L-Phenylalanine + Oxygen <=> 2-Phenylacetamide + CO2 (R00698, EC 1.11.1.21). Catalysed by catalase-peroxidase: katG (DUT67_09060).
  Phenyllactate <=> Phenylpyruvate. Phenyllactate + NADP+ <=> Phenylpyruvate + NADPH + H+ (R01371, EC 1.1.1.237). Catalysed by hydroxycarboxylate dehydrogenase B: DUT67_14345.
